Photobacterium_phosphoreum_A12_bc58_testmultiplegenomes (TheMEMOLab/SalmonMicrobialGenomeAtlas_SMGA): Fructose and mannose metabolism
Organism: Photobacterium phosphoreum
8 reactions and 11 genes.
The model file names no subsystems; reactions are grouped by the subsystem or pathway that their identifiers have in BiGG, VMH, KEGG or MetaCyc, so a group may be only a fragment of its pathway.

- D-Mannose 6-phosphate ⇌ D-Mannose 1-phosphate in the cytosol. D mannose 6 phosphate 1 6 phosphomutase (EC 5.4.2.8), encoded by Photobacterium_phosphoreum_A12_bc58__testmultiplegenomes.RAST.CDS.4383 or Photobacterium_phosphoreum_A12_bc58__testmultiplegenomes.RAST.CDS.3173.
- GDP + D-Mannose 1-phosphate → Phosphate + GDP-D-mannose in the cytosol. GDP D mannose 1 phosphate guanylyltransferase (EC 2.7.7.22), encoded by Photobacterium_phosphoreum_A12_bc58__testmultiplegenomes.RAST.CDS.3174.
- GDP-D-mannose → H2O + GDP-4-dehydro-6-deoxy-D-mannose in the cytosol. GDP mannose 4 6 hydro lyase GDP 4 dehydro 6 deoxy D mannose forming (EC 4.2.1.47), encoded by Photobacterium_phosphoreum_A12_bc58__testmultiplegenomes.RAST.CDS.3178.
- NADP+ + GDP-L-fucose ⇌ H+ + NADPH + GDP-4-dehydro-6-deoxy-D-mannose in the cytosol. GDP L fucose NADP plus 4 oxidoreductase 3 5 epimerizing (EC 1.1.1.271), encoded by Photobacterium_phosphoreum_A12_bc58__testmultiplegenomes.RAST.CDS.3177 or Photobacterium_phosphoreum_A12_bc58__testmultiplegenomes.RAST.CDS.3176.
- GTP + D-Mannose 1-phosphate → Diphosphate + GDP-D-mannose in the cytosol. GTP alpha D mannose 1 phosphate guanylyltransferase (EC 2.7.7.13), encoded by Photobacterium_phosphoreum_A12_bc58__testmultiplegenomes.RAST.CDS.3174.
- ATP + D-Fructose 1-phosphate → H+ + ADP + D-Fructose 1,6-bisphosphate in the cytosol. ATP D fructose 1 phosphate 6 phosphotransferase (EC 2.7.1.56), encoded by Photobacterium_phosphoreum_A12_bc58__testmultiplegenomes.RAST.CDS.2108.
- D-Fructose 1-phosphate ⇌ Dihydroxyacetone phosphate + D-Glyceraldehyde in the cytosol. D Fructose 1 phosphate D glyceraldehyde 3 phosphate lyase (EC 4.1.2.13), encoded by Photobacterium_phosphoreum_A12_bc58__testmultiplegenomes.RAST.CDS.99.
- L Sorbose + nprsphis ⇌ srbL1p + phis in the cytosol. Protein Npai phosphohistidine sugar Npai phosphotransferase (EC 2.7.1.69), encoded by Photobacterium_phosphoreum_A12_bc58__testmultiplegenomes.RAST.CDS.3191 or Photobacterium_phosphoreum_A12_bc58__testmultiplegenomes.RAST.CDS.3190 or Photobacterium_phosphoreum_A12_bc58__testmultiplegenomes.RAST.CDS.3192.